Peptidoglycan biosynthesis - Candidatus Jettenia sp.
KEGG pathway jet00550
Organism: Candidatus Jettenia sp. (Prokaryotes > Bacteria > Planctomycetota > Jettenia)
Derived from the reference map by orthology, which does not show that the pathway is active here.
Only part of this genome's gene assignments is listed here.
Class: Metabolism > Glycan biosynthesis and metabolism

Reactions
UDP-N-acetyl-alpha-D-glucosamine => UDP-N-acetyl-3-(1-carboxyvinyl)-D-glucosamine. Phosphoenolpyruvate + UDP-N-acetyl-alpha-D-glucosamine <=> UDP-N-acetyl-3-(1-carboxyvinyl)-D-glucosamine + Orthophosphate (R00660, EC 2.5.1.7). Catalysed by UDP-N-acetylglucosamine 1-carboxyvinyltransferase: murA (L3J17_08820).
UDP-N-acetyl-3-(1-carboxyvinyl)-D-glucosamine => UDP-N-acetylmuramate. UDP-N-acetylmuramate + NAD+ <=> UDP-N-acetyl-3-(1-carboxyvinyl)-D-glucosamine + NADH + H+ (R03191, EC 1.3.1.98). Catalysed by UDP-N-acetylmuramate dehydrogenase: murB (L3J17_08910).
UDP-N-acetylmuramate => UDP-N-acetylmuramoyl-L-alanine. ATP + UDP-N-acetylmuramate + L-Alanine <=> ADP + Orthophosphate + UDP-N-acetylmuramoyl-L-alanine (R03193, EC 6.3.2.8). Catalysed by UDP-N-acetylmuramate--alanine ligase: murC (L3J17_02140), murC (L3J17_03735), murC (L3J17_07915).
UDP-N-acetylmuramoyl-L-alanine => UDP-N-acetylmuramoyl-L-alanyl-D-glutamate. ATP + UDP-N-acetylmuramoyl-L-alanine + D-Glutamate <=> ADP + Orthophosphate + UDP-N-acetylmuramoyl-L-alanyl-D-glutamate (R02783, EC 6.3.2.9). Catalysed by UDP-N-acetylmuramoylalanine--D-glutamate ligase: murD (L3J17_04195).
UDP-N-acetylmuramoyl-L-alanyl-gamma-D-glutamyl-L-lysine + D-Alanyl-D-alanine => UDPMurNAc(oyl-L-Ala-D-gamma-Glu-L-Lys-D-Ala-D-Ala). ATP + UDP-N-acetylmuramoyl-L-alanyl-gamma-D-glutamyl-L-lysine + D-Alanyl-D-alanine <=> ADP + Orthophosphate + UDPMurNAc(oyl-L-Ala-D-gamma-Glu-L-Lys-D-Ala-D-Ala) (R04573, EC 6.3.2.10). Catalysed by UDP-N-acetylmuramoyl-tripeptide--D-alanyl-D-alanine ligase: L3J17_03755.
UDPMurNAc(oyl-L-Ala-D-gamma-Glu-L-Lys-D-Ala-D-Ala) + di-trans,poly-cis-Undecaprenyl phosphate => MurAc(oyl-L-Ala-D-gamma-Glu-L-Lys-D-Ala-D-Ala)-diphospho-undecaprenol. UDPMurNAc(oyl-L-Ala-D-gamma-Glu-L-Lys-D-Ala-D-Ala) + di-trans,poly-cis-Undecaprenyl phosphate <=> UMP + MurAc(oyl-L-Ala-D-gamma-Glu-L-Lys-D-Ala-D-Ala)-diphospho-undecaprenol (R05629, EC 2.7.8.13). Catalysed by phospho-N-acetylmuramoyl-pentapeptide-transferase: mraY (L3J17_03750).
MurAc(oyl-L-Ala-D-gamma-Glu-L-Lys-D-Ala-D-Ala)-diphospho-undecaprenol => Undecaprenyl-diphospho-N-acetylmuramoyl-(N-acetylglucosamine)-L-alanyl-gamma-D-glutamyl-L-lysyl-D-alanyl-D-alanine. MurAc(oyl-L-Ala-D-gamma-Glu-L-Lys-D-Ala-D-Ala)-diphospho-undecaprenol + UDP-N-acetyl-alpha-D-glucosamine <=> Undecaprenyl-diphospho-N-acetylmuramoyl-(N-acetylglucosamine)-L-alanyl-gamma-D-glutamyl-L-lysyl-D-alanyl-D-alanine + UDP (R05662, EC 2.4.1.227). Catalysed by UDP-N-acetylglucosamine--N-acetylmuramyl-(pentapeptide) pyrophosphoryl-undecaprenol N-acetylglucosamine transferase: murG (L3J17_03740).
UDP-N-acetylmuramoyl-L-alanyl-D-glutamate => UDP-N-acetylmuramoyl-L-alanyl-gamma-D-glutamyl-meso-2,6-diaminopimelate. ATP + UDP-N-acetylmuramoyl-L-alanyl-D-glutamate + meso-2,6-Diaminoheptanedioate <=> ADP + Orthophosphate + UDP-N-acetylmuramoyl-L-alanyl-gamma-D-glutamyl-meso-2,6-diaminopimelate (R02788, EC 6.3.2.13). Catalysed by UDP-N-acetylmuramoyl-L-alanyl-D-glutamate--2,6-diaminopimelate ligase: L3J17_03760.
UDP-N-acetylmuramoyl-L-alanyl-gamma-D-glutamyl-meso-2,6-diaminopimelate + D-Alanyl-D-alanine => UDP-N-acetylmuramoyl-L-alanyl-D-glutamyl-6-carboxy-L-lysyl-D-alanyl-D-alanine. ATP + UDP-N-acetylmuramoyl-L-alanyl-gamma-D-glutamyl-meso-2,6-diaminopimelate + D-Alanyl-D-alanine <=> ADP + Orthophosphate + UDP-N-acetylmuramoyl-L-alanyl-D-glutamyl-6-carboxy-L-lysyl-D-alanyl-D-alanine (R04617, EC 6.3.2.10). Catalysed by UDP-N-acetylmuramoyl-tripeptide--D-alanyl-D-alanine ligase: L3J17_03755.
UDP-N-acetylmuramoyl-L-alanyl-D-glutamyl-6-carboxy-L-lysyl-D-alanyl-D-alanine + di-trans,poly-cis-Undecaprenyl phosphate => Undecaprenyl-diphospho-N-acetylmuramoyl-L-alanyl-D-glutamyl-meso-2,6-diaminopimeloyl-D-alanyl-D-alanine. UDP-N-acetylmuramoyl-L-alanyl-D-glutamyl-6-carboxy-L-lysyl-D-alanyl-D-alanine + di-trans,poly-cis-Undecaprenyl phosphate <=> UMP + Undecaprenyl-diphospho-N-acetylmuramoyl-L-alanyl-D-glutamyl-meso-2,6-diaminopimeloyl-D-alanyl-D-alanine (R05630, EC 2.7.8.13). Catalysed by phospho-N-acetylmuramoyl-pentapeptide-transferase: mraY.
Undecaprenyl-diphospho-N-acetylmuramoyl-L-alanyl-D-glutamyl-meso-2,6-diaminopimeloyl-D-alanyl-D-alanine => Undecaprenyl-diphospho-N-acetylmuramoyl-(N-acetylglucosamine)-L-alanyl-D-glutamyl-meso-2,6-diaminopimeloyl-D-alanyl-D-alanine. Undecaprenyl-diphospho-N-acetylmuramoyl-L-alanyl-D-glutamyl-meso-2,6-diaminopimeloyl-D-alanyl-D-alanine + UDP-N-acetyl-alpha-D-glucosamine <=> Undecaprenyl-diphospho-N-acetylmuramoyl-(N-acetylglucosamine)-L-alanyl-D-glutamyl-meso-2,6-diaminopimeloyl-D-alanyl-D-alanine + UDP (R05032, EC 2.4.1.227). Catalysed by UDP-N-acetylglucosamine--N-acetylmuramyl-(pentapeptide) pyrophosphoryl-undecaprenol N-acetylglucosamine transferase: murG.
UDP-N-acetyl-3-(1-carboxyvinyl)-D-glucosamine => UDP-N-acetylmuramate. UDP-N-acetylmuramate + NADP+ <=> UDP-N-acetyl-3-(1-carboxyvinyl)-D-glucosamine + NADPH + H+ (R03192, EC 1.3.1.98). Catalysed by UDP-N-acetylmuramate dehydrogenase: murB.
D-Alanine <=> D-Alanyl-D-alanine. ATP + 2 D-Alanine <=> ADP + Orthophosphate + D-Alanyl-D-alanine (R01150, EC 6.3.2.4). Catalysed by D-alanine-D-alanine ligase: L3J17_03730.
trans,trans-Farnesyl diphosphate => di-trans,poly-cis-Undecaprenyl diphosphate. trans,trans-Farnesyl diphosphate + 8 Isopentenyl diphosphate <=> di-trans,poly-cis-Undecaprenyl diphosphate + 8 Diphosphate (R06447, EC 2.5.1.31). Catalysed by undecaprenyl diphosphate synthase: L3J17_15355.
di-trans,poly-cis-Undecaprenyl diphosphate => di-trans,poly-cis-Undecaprenyl phosphate. di-trans,poly-cis-Undecaprenyl diphosphate + H2O <=> di-trans,poly-cis-Undecaprenyl phosphate + Orthophosphate (R05627, EC 3.6.1.27). Catalysed by undecaprenyl-diphosphatase: L3J17_09070.

Other genes on the map
L3J17_03770: penicillin-binding protein 2 [K03587; EC 3.4.16.4]
ftsW (L3J17_03745): peptidoglycan glycosyltransferase [K03588; EC 2.4.99.28]
mrdA (L3J17_11935): penicillin-binding protein 2 [K05515; EC 3.4.16.4]
rodA (L3J17_11930): peptidoglycan glycosyltransferase [K05837; EC 2.4.99.28]
dacB (L3J17_01160): D-alanyl-D-alanine carboxypeptidase/D-alanyl-D-alanine-endopeptidase [K07259; EC 3.4.16.4, 3.4.21.-]
